# Carotenoid biosynthesis - Fluviibacter phosphoraccumulans
KEGG pathway fpho00906
Organism: Fluviibacter phosphoraccumulans (Prokaryotes > Bacteria > Betaproteobacteria > Fluviibacter)
The steps and any description are KEGG's general ones. This genome's genes are matched to them by orthology.
Only part of this genome's gene assignments is listed here.
Class: Metabolism > Metabolism of terpenoids and polyketides

## Reactions
* Geranylgeranyl diphosphate => Prephytoene diphosphate. 2 Geranylgeranyl diphosphate <=> Diphosphate + Prephytoene diphosphate (R02065, EC 2.5.1.32). Catalysed by 15-cis-phytoene synthase: SHINM1_007680.
* Prephytoene diphosphate => 15-cis-Phytoene. Prephytoene diphosphate <=> Diphosphate + 15-cis-Phytoene (R04218, EC 2.5.1.32). Catalysed by 15-cis-phytoene synthase: SHINM1_007680.
* Prephytoene diphosphate => 15-cis-Phytoene. Prephytoene diphosphate <=> all-trans-Phytoene + Diphosphate (R07270, EC 2.5.1.32). Catalysed by 15-cis-phytoene synthase: SHINM1_007680.
